A KEGG organism pathway
Organism: Sinocyclocheilus grahami (golden-line barbel) (Eukaryotes > Animals > Fishes > Cypriniformes)
Genes are placed on KEGG's reference pathway by orthology. The organism may not use every step.

[Reaction sequence 1 (genes listed for only part of it)]
1) 4-Hydroxybenzoate + all-trans-Polyprenyl diphosphate => 4-Hydroxy-3-polyprenylbenzoate. all-trans-Polyprenyl diphosphate + 4-Hydroxybenzoate <=> 4-Hydroxy-3-polyprenylbenzoate + Diphosphate (R05000, EC 2.5.1.39). Catalysed by 4-hydroxybenzoate polyprenyltransferase: 107567138, coq2 (107587489).
2) 4-Hydroxy-3-polyprenylbenzoate => 3,4-Dihydroxy-5-polyprenylbenzoate. 4-Hydroxy-3-polyprenylbenzoate + 2 Reduced [2Fe-2S] ferredoxin + Oxygen + 2 H+ <=> 3,4-Dihydroxy-5-polyprenylbenzoate + 2 Oxidized [2Fe-2S] ferredoxin + H2O (R08770, EC 1.14.15.45). Catalysed by 4-hydroxy-3-polyprenylbenzoate 5-hydroxylase / 2-methoxy-6-polyprenylphenol 4-hydroxylase: 107559892.
3) 3,4-Dihydroxy-5-polyprenylbenzoate => 3-Methoxy-4-hydroxy-5-polyprenylbenzoate. 3,4-Dihydroxy-5-polyprenylbenzoate + S-Adenosyl-L-methionine <=> 3-Methoxy-4-hydroxy-5-polyprenylbenzoate + S-Adenosyl-L-homocysteine (R08771, EC 2.1.1.114). Catalysed by polyprenyldihydroxybenzoate methyltransferase / 3-demethylubiquinol 3-O-methyltransferase: coq3 (107552820).
4) 3-Methoxy-4-hydroxy-5-polyprenylbenzoate => 2-Polyprenyl-6-methoxyphenol. 3-Methoxy-4-hydroxy-5-polyprenylbenzoate <=> 2-Polyprenyl-6-methoxyphenol + CO2 (R08772, EC 4.1.1.130). Catalysed by 4-hydroxy-3-methoxy-5-polyprenylbenzoate decarboxylase: coq4 (107596026).
5) 2-Polyprenyl-6-methoxyphenol => 2-Methoxy-6-all-trans-polyprenyl-1,4-benzoquinol. 2-Polyprenyl-6-methoxyphenol + 2 Reduced [2Fe-2S] ferredoxin + Oxygen + 2 H+ <=> 2-Methoxy-6-all-trans-polyprenyl-1,4-benzoquinol + 2 Oxidized [2Fe-2S] ferredoxin + H2O (R13426, EC 1.14.15.46). Catalysed by 4-hydroxy-3-polyprenylbenzoate 5-hydroxylase / 2-methoxy-6-polyprenylphenol 4-hydroxylase: 107559892.
6) 2-Methoxy-6-all-trans-polyprenyl-1,4-benzoquinol => 5-Methoxy-2-methyl-3-(all-trans-polyprenyl)benzene-1,4-diol. S-Adenosyl-L-methionine + 2-Methoxy-6-all-trans-polyprenyl-1,4-benzoquinol <=> S-Adenosyl-L-homocysteine + 5-Methoxy-2-methyl-3-(all-trans-polyprenyl)benzene-1,4-diol (R09737, EC 2.1.1.201). Catalysed by 2-methoxy-6-polyprenyl-1,4-benzoquinol methylase: 107561265.
7) 5-Methoxy-2-methyl-3-(all-trans-polyprenyl)benzene-1,4-diol <=> 2-Polyprenyl-3-methyl-6-methoxy-1,4-benzoquinone. Reaction R13456. No gene is listed for this step.
8) 2-Polyprenyl-3-methyl-6-methoxy-1,4-benzoquinone => 2-Polyprenyl-3-methyl-5-hydroxy-6-methoxy-1,4-benzoquinone. Reaction R13408. No gene is listed for this step.
9) 2-Polyprenyl-3-methyl-5-hydroxy-6-methoxy-1,4-benzoquinone <=> Ubiquinone. 2-Polyprenyl-3-methyl-5-hydroxy-6-methoxy-1,4-benzoquinone + S-Adenosyl-L-methionine <=> Ubiquinone + S-Adenosyl-L-homocysteine (R08781, EC 2.1.1.64). Catalysed by polyprenyldihydroxybenzoate methyltransferase / 3-demethylubiquinol 3-O-methyltransferase: coq3.

[Further reactions]
* 5-Methoxy-2-methyl-3-(all-trans-polyprenyl)benzene-1,4-diol => 3-Demethylubiquinol. 5-Methoxy-2-methyl-3-(all-trans-polyprenyl)benzene-1,4-diol + Reduced acceptor + Oxygen <=> 3-Demethylubiquinol + Acceptor + H2O (R12067, EC 1.14.99.60). Catalysed by 3-demethoxyubiquinol 3-hydroxylase: coq7 (107581445), 107583049.
* Phylloquinol => Vitamin K1 epoxide. Gla protein + Vitamin K1 epoxide + H2O <=> Gla protein precursor + Phylloquinol + CO2 + Oxygen (R05144, EC 4.1.1.90). Catalysed by vitamin K-dependent gamma-carboxylase: 107562573, 107569403.
* Vitamin K1 epoxide => Phylloquinone. Phylloquinone + Oxidized dithiothreitol + H2O <=> Vitamin K1 epoxide + Dithiothreitol (R03511, EC 1.17.4.4). Catalysed by vitamin-K-epoxide reductase (warfarin-sensitive): 107563435, 107598672.
* Phylloquinone => Phylloquinol. Phylloquinone + NADH + H+ <=> Phylloquinol + NAD+ (R03816, EC 1.6.5.2). Catalysed by NAD(P)H dehydrogenase (quinone): 107555072, 107555073, 107571720, 107601065.
* Links 2-Polyprenyl-3-methyl-6-methoxy-1,4-benzoquinone and 2-Polyprenyl-3-methyl-5-hydroxy-6-methoxy-1,4-benzoquinone. 2-Polyprenyl-3-methyl-6-methoxy-1,4-benzoquinone + Reduced acceptor + Oxygen <=> 2-Polyprenyl-3-methyl-5-hydroxy-6-methoxy-1,4-benzoquinone + Acceptor + H2O (R08775, EC 1.14.13.-). Catalysed by 3-demethoxyubiquinol 3-hydroxylase: coq7, 107583049.
* Menaquinol => 2,3-Epoxymenaquinone. 2,3-Epoxymenaquinone + Gla protein + H2O <=> Menaquinol + Gla protein precursor + CO2 + Oxygen (R09991, EC 4.1.1.90). Catalysed by vitamin K-dependent gamma-carboxylase: 107562573, 107569403.
* 2,3-Epoxymenaquinone => Menaquinone. 2,3-Epoxymenaquinone + Dithiothreitol <=> Menaquinone + Oxidized dithiothreitol + H2O (R09992, EC 1.17.4.4). Catalysed by vitamin-K-epoxide reductase (warfarin-sensitive): 107563435, 107598672.
* Menaquinone => Menaquinol. Menaquinone + H+ + NADH <=> Menaquinol + NAD+ (R02964, EC 1.6.5.2). Catalysed by NAD(P)H dehydrogenase (quinone): 107555072, 107555073, 107571720, 107601065.
* L-Tyrosine => 3-(4-Hydroxyphenyl)pyruvate. L-Tyrosine + 2-Oxoglutarate <=> 3-(4-Hydroxyphenyl)pyruvate + L-Glutamate (R00734, EC 2.6.1.5). Catalysed by tyrosine aminotransferase: 107559814, tat (107587016).
* 3-(4-Hydroxyphenyl)pyruvate => Homogentisate. 3-(4-Hydroxyphenyl)pyruvate + Oxygen <=> Homogentisate + CO2 (R02521, EC 1.13.11.27). Catalysed by 4-hydroxyphenylpyruvate dioxygenase: 107550569, hpda (107563419).
* 2-Hexaprenyl-3-methyl-5-hydroxy-6-methoxy-1,4-benzoquinone => Ubiquinone. 2-Hexaprenyl-3-methyl-5-hydroxy-6-methoxy-1,4-benzoquinone + S-Adenosyl-L-methionine <=> Ubiquinone-6 + S-Adenosyl-L-homocysteine (R02175, EC 2.1.1.64). Catalysed by polyprenyldihydroxybenzoate methyltransferase / 3-demethylubiquinol 3-O-methyltransferase: coq3.
* S-Adenosyl-L-methionine + 3-Demethylubiquinone-9 <=> S-Adenosyl-L-homocysteine + Ubiquinone-9 (R07235, EC 2.1.1.64). Catalysed by polyprenyldihydroxybenzoate methyltransferase / 3-demethylubiquinol 3-O-methyltransferase: coq3.
* 2-Polyprenyl-6-methoxyphenol + Oxygen <=> 2-Polyprenyl-6-methoxy-1,4-benzoquinone + H2O (R08773, EC 1.14.13.-). Catalysed by 4-hydroxy-3-polyprenylbenzoate 5-hydroxylase / 2-methoxy-6-polyprenylphenol 4-hydroxylase: 107559892.
* 2-Polyprenyl-6-methoxy-1,4-benzoquinone + S-Adenosyl-L-methionine <=> 2-Polyprenyl-3-methyl-6-methoxy-1,4-benzoquinone + S-Adenosyl-L-homocysteine (R08774). Catalysed by 2-methoxy-6-polyprenyl-1,4-benzoquinol methylase: 107561265.

The pathway described above: Ubiquinone and other terpenoid-quinone biosynthesis - Sinocyclocheilus grahami (golden-line barbel)
KEGG pathway sgh00130
Class: Metabolism > Metabolism of cofactors and vitamins

[Modules complete in this genome]
* Ubiquinone biosynthesis, eukaryotes, 4-hydroxybenzoate + polyprenyl-PP => ubiquinone (M00128)
